Urea degradation in Nitrosomonas aestuarii

Class: Nitrogen metabolism. Proteins placed by automatic annotation (unreviewed entries).

Sub-pathway: CO(2) and NH(3) from urea (urease route)
Step 1 of 1: urease (EC 3.5.1.5). Genes: ureB (SAMN05216302_100954, A0A1I4AJB7), ureC (SAMN05216302_100953, A0A1I4AJH9), ureA (SAMN05216302_100955, A0A1I4AKZ5)
  urea + 2 H2O + H(+) = hydrogencarbonate + 2 NH4(+) [RHEA:20557]
